Organism: Spirodela polyrhiza
Source: MapMan bin assignment (MapMan store resource 545)

Genes assigned to this bin (1):
- spipo28g0014800

MapMan bin: RNA processing > RNA modification > tRNA maturation > A-to-I RNA editing > TAD2-TAD3 tRNA adenosine deaminase complex > component TAD3
Identifier: 16.2.4.10.2.2
Parent bin: RNA processing > RNA modification > tRNA maturation > A-to-I RNA editing > TAD2-TAD3 tRNA adenosine deaminase complex
